Organism: Stutzerimonas kirkiae. Proteins placed by automatic annotation (unreviewed entries).

Sub-pathway: xanthine from guanine
Step 1 of 1: guanine deaminase (EC 3.5.4.3). Genes: guaD (DNJ96_09950, A0A4Q9R891)
  guanine + H2O + H(+) = xanthine + NH4(+) [RHEA:14665]

Pathway: guanine degradation (purine metabolism) in Stutzerimonas kirkiae.
